Carbohydrate-active enzymes of one genome, by CAZy family (locus or protein name [GenBank protein]).
Glycoside Hydrolases (GH) in 40 proteins; GlycosylTransferases (GT) in 38 proteins; Carbohydrate Esterases (CE) in 11 proteins; Carbohydrate-Binding Modules (CBM) in 28 proteins

GH1
  CIB87_15200 [AXI30311.1]
GH2
  CIB87_08515 [AXI29053.1]
GH3
  CIB87_02770 (fragment) [AXI27986.1]
GH4
  CIB87_02345 [AXI27906.1]
  CIB87_01010 [AXI27651.1]
  CIB87_12445 [AXI29781.1]
GH13
  CIB87_17290 [AXI30687.1]
  CIB87_24690 [AXI32086.1]
  CIB87_00430 [AXI27539.1]
  CIB87_04425 [AXI28301.1]
  CIB87_01875 (TreC) [AXI27818.1]
GH14+CBM20
  CIB87_26775 [AXI32421.1]
GH23
  CIB87_00770 [AXI27605.1]
  CIB87_10650 [AXI29448.1]
GH25
  CIB87_10580 [AXI29434.1]
  CIB87_10220 [AXI29366.1]
  CIB87_09315 [AXI29202.1]
  CIB87_12600 [AXI29812.1]
GH31
  CIB87_16905 [AXI30620.1]
GH32
  CIB87_11000 [AXI29509.1]
  CIB87_05175 [AXI28437.1]
  CIB87_17700 [AXI30763.1]
  CIB87_05310 [AXI28463.1]
  CIB87_17285 [AXI30686.1]
GH32+CBM66+CBM66+GH32+CBM66
  CIB87_05350 [AXI28470.1]
GH36
  CIB87_27305 [AXI32506.1]
GH42
  CIB87_07280 [AXI28818.1]
GH57+GT4
  CIB87_20885 [AXI31379.1]
GH68
  CIB87_05320 [AXI32710.1]
  CIB87_05170 [AXI28436.1]
GH170
  CIB87_01550 [AXI27755.1]
  CIB87_02360 [AXI27909.1]
GH176
  CIB87_18040 [AXI30824.1]
GHnc
  CIB87_28135 [AXI32660.1]
GT1
  CIB87_16825 [AXI30604.1]
  CIB87_09900 [AXI29309.1]
  CIB87_14115 [AXI30102.1]
  CIB87_04730 [AXI28358.1]
  CIB87_16645 [AXI30570.1]
GT2
  CIB87_17600 (PgaC) [AXI30745.1]
  CIB87_01800 [AXI27803.1]
  CIB87_08210 [AXI28994.1]
  CIB87_18230 [AXI30857.1]
  CIB87_02680 [AXI27969.1]
  CIB87_08980 [AXI29137.1]
  CIB87_15315 (fragment) [AXI32779.1]
  CIB87_07745 [AXI28908.1]
  CIB87_24595 [AXI32067.1]
  CIB87_13370 [AXI29958.1]
  CIB87_02880 [AXI28007.1]
GT2+GT2
  CIB87_17810 [AXI30783.1]
  CIB87_17820 [AXI30785.1]
GT4
  CIB87_22740 [AXI31730.1]
  CIB87_24585 [AXI32065.1]
  CIB87_02895 [AXI28009.1]
  CIB87_08985 [AXI29138.1]
  CIB87_04185 (BshA) [AXI28255.1]
  CIB87_02875 [AXI28006.1]
GT5
  CIB87_22920 [AXI31765.1]
GT26
  CIB87_24120 [AXI31973.1]
GT28
  CIB87_13450 [AXI29974.1]
  CIB87_13750 [AXI30032.1]
  CIB87_23595 [AXI31873.1]
GT35
  CIB87_22915 [AXI31764.1]
GT51
  CIB87_04260 [AXI28270.1]
  CIB87_24445 [AXI32037.1]
  CIB87_00120 [AXI27499.1]
  CIB87_13470 [AXI29978.1]
GT119
  CIB87_18480 [AXI30906.1]
  CIB87_19740 [AXI31152.1]
  CIB87_04090 [AXI28236.1]
CE4
  CIB87_07505 [AXI28861.1]
  CIB87_17855 [AXI30791.1]
  CIB87_15310 [AXI30331.1]
  CIB87_19070 [AXI31020.1]
  CIB87_07580 [AXI28876.1]
  CIB87_07785 [AXI28916.1]
  CIB87_17590 (IcaB) [AXI30743.1]
  CIB87_26935 (PdaA) [AXI32453.1]
  CIB87_25785 (PdaB) [AXI32266.1]
CE9
  CIB87_03125 (NagA) [AXI28054.1]
CE14
  CIB87_04180 (Bshb1) [AXI28254.1]
CBM41+CBM41+CBM48+GH13
  CIB87_07815 (PulA) [AXI32735.1]
CBM50
  CIB87_21840 (SpoviD) [AXI31556.1]
  CIB87_03835 [AXI28188.1]
  CIB87_03670 [AXI28156.1]
  CIB87_08390 [AXI29029.1]
  CIB87_21685 [AXI31526.1]
  CIB87_10645 [AXI29447.1]
  CIB87_00055 [AXI27486.1]
  CIB87_20180 [AXI31239.1]
  CIB87_12220 [AXI29741.1]
  CIB87_18305 [AXI30871.1]
  CIB87_13435 [AXI29971.1]
  CIB87_18840 [AXI30976.1]
CBM50+CBM50
  CIB87_14495 [AXI30177.1]
  CIB87_14270 [AXI30132.1]
  CIB87_13440 [AXI29972.1]
  CIB87_27400 [AXI32521.1]
CBM50+CBM50+CBM50
  CIB87_24145 [AXI31978.1]
  CIB87_09130 [AXI29166.1]
CBM50+CBM50+GH18
  CIB87_25010 [AXI32137.1]
  CIB87_06090 [AXI28606.1]
  CIB87_04725 [AXI28357.1]
CBM68+CBM48+GH13
  CIB87_22625 (PulA) [AXI31708.1]
CBMnc+GH13
  CIB87_22935 [AXI31768.1]

The entry described above is Priestia megaterium SR7.